A KEGG organism pathway
Organism: Pseudomonas benzenivorans (Prokaryotes > Bacteria > other Gammaproteobacteria > Pseudomonas)
Genes are placed on KEGG's reference pathway by orthology. The organism may not use every step.
Only part of this genome's gene assignments is listed here.

[Reactions]
* Propanoyl-CoA <=> Propenoyl-CoA. Electron-transferring flavoprotein + Propanoyl-CoA <=> Reduced electron-transferring flavoprotein + Propenoyl-CoA (R04432, EC 1.3.8.1). Catalysed by butyryl-CoA dehydrogenase: SBP02_10130.
* Propenoyl-CoA <=> 3-Hydroxypropionyl-CoA. 3-Hydroxypropionyl-CoA <=> Propenoyl-CoA + H2O (R03045, EC 4.2.1.17). Catalysed by 3-hydroxyacyl-CoA dehydrogenase / enoyl-CoA hydratase / 3-hydroxybutyryl-CoA epimerase / enoyl-CoA isomerase: fadB (SBP02_12910).
* 3-Oxopropanoate <=> beta-Alanine. L-Alanine + 3-Oxopropanoate <=> Pyruvate + beta-Alanine (R00907, EC 2.6.1.18). Catalysed by beta-alanine--pyruvate transaminase: SBP02_00840.
* beta-Alanine <=> 3-Oxopropanoate. beta-Alanine + 2-Oxoglutarate <=> 3-Oxopropanoate + L-Glutamate (R00908, EC 2.6.1.19). Catalysed by 4-aminobutyrate aminotransferase / (S)-3-amino-2-methylpropionate transaminase / 5-aminovalerate transaminase: gabT (SBP02_05325).
* beta-Alanine => Pantothenate. ATP + (R)-Pantoate + beta-Alanine <=> AMP + Diphosphate + Pantothenate (R02473, EC 6.3.2.1). Catalysed by pantoate--beta-alanine ligase: panC (SBP02_03425).

The pathway described above: beta-Alanine metabolism - Pseudomonas benzenivorans
KEGG pathway pbez00410
Class: Metabolism > Metabolism of other amino acids
